3,4',5-trihydroxystilbene biosynthesis in Nicotiana sylvestris

Class: Phytoalexin biosynthesis. Proteins placed by automatic annotation (unreviewed entries).

Sub-pathway: 3,4',5-trihydroxystilbene from trans-4-coumarate
Step 1 of 2: 4-coumarate--CoA ligase (EC 6.2.1.12). Genes: LOC104244535 (A0A1U7Y8M5)
  (E)-4-coumarate + ATP + CoA = (E)-4-coumaroyl-CoA + AMP + diphosphate [RHEA:19641]
Step 1 of 2: 4-coumarate--CoA ligase (EC 6.2.1.12). Genes: LOC104244401 (A0A1U7Y1T5)
  (E)-4-coumarate + ATP + CoA = (E)-4-coumaroyl-CoA + AMP + diphosphate [RHEA:19641]
  (E)-4-coumaroyl-AMP + CoA = (E)-4-coumaroyl-CoA + AMP + H(+) [RHEA:72423]
  (E)-4-coumarate + ATP + H(+) = (E)-4-coumaroyl-AMP + diphosphate [RHEA:72419]

Not placed at a step:
Member: long-chain-fatty-acid--CoA ligase (EC 6.2.1.3). Genes: LOC104218975 (A0A1U7VSH4), LOC104217183 (A0A1U7VTD8), LOC104224714 (A0A1U7WKC9), LOC104229500 (A0A1U7WKG5), LOC104232318 (A0A1U7X299), LOC104234503 (A0A1U7X9P3), LOC104248464 (A0A1U7YUZ7)
  a long-chain fatty acid + ATP + CoA = a long-chain fatty acyl-CoA + AMP + diphosphate [RHEA:15421]
Member: acetate--CoA ligase (EC 6.2.1.1). Genes: LOC104247783 (A0A1U7YSH6)
  acetate + ATP + CoA = acetyl-CoA + AMP + diphosphate [RHEA:23176]
Other members. Genes: Q84K86, LOC104213418 (A0A1U7V8E0), LOC104216533 (A0A1U7VA43), LOC104214140 (A0A1U7VAR6), LOC104217691 (A0A1U7VJ05), LOC104215924 (A0A1U7VP87), LOC104219753 (A0A1U7VUY6), LOC104224497 (A0A1U7W779), LOC104223241 (A0A1U7WE65), LOC104229443 (A0A1U7WKA5), LOC104230340 (A0A1U7WN99), LOC104234782 (A0A1U7X3N5), LOC104236207 (A0A1U7XBZ1), LOC104238641 (A0A1U7XH17), LOC104237912 (A0A1U7XHV1), LOC104234871 (A0A1U7XIM3), LOC104235824 (A0A1U7XN84), LOC104236316 (A0A1U7XNK4), LOC104241251 (A0A1U7XQY9), LOC104238510 (A0A1U7XW67), LOC104239352 (A0A1U7XZ77), LOC104243209 (A0A1U7Y0J7), LOC104244318 (A0A1U7Y4H0), LOC104245760 (A0A1U7Y6G4), LOC104245015 (A0A1U7Y6W4), LOC104246178 (A0A1U7YAV0), LOC104247783 (A0A1U7YGA6), LOC104246157 (A0A1U7YLU7), LOC104248506 (A0A1U7YM71)
